Organism: Pontivivens marinum. Proteins placed by automatic annotation (unreviewed entries).

Member: 4-hydroxybenzoate polyprenyltransferase (EC 2.5.1.39). Genes: ubiA (SAMN06273572_101550, A0A2C9CN92)
  all-trans-octaprenyl diphosphate + 4-hydroxybenzoate = 4-hydroxy-3-(all-trans-octaprenyl)benzoate + diphosphate [RHEA:27782]
Member: 2-methoxy-6-polyprenyl-1,4-benzoquinol methylase (EC 2.1.1.201); demethylmenaquinone methyltransferase (EC 2.1.1.163). Genes: ubiE (SAMN06273572_105223, A0A2C9CU61)
  a 2-methoxy-6-(all-trans-polyprenyl)benzene-1,4-diol + S-adenosyl-L-methionine = a 5-methoxy-2-methyl-3-(all-trans-polyprenyl)benzene-1,4-diol + S-adenosyl-L-homocysteine + H(+) [RHEA:28286]
  a 2-demethylmenaquinol + S-adenosyl-L-methionine = a menaquinol + S-adenosyl-L-homocysteine + H(+) [RHEA:42640]
Member: 3-demethylubiquinol 3-O-methyltransferase (EC 2.1.1.64); 2-polyprenyl-6-hydroxyphenol methylase (EC 2.1.1.222). Genes: ubiG (SAMN06273572_101617, A0A2C9CQX6)
  a 3-demethylubiquinol + S-adenosyl-L-methionine = a ubiquinol + S-adenosyl-L-homocysteine + H(+) [RHEA:44380]
  a 3-(all-trans-polyprenyl)benzene-1,2-diol + S-adenosyl-L-methionine = a 2-methoxy-6-(all-trans-polyprenyl)phenol + S-adenosyl-L-homocysteine + H(+) [RHEA:31411]
Other members. Genes: SAMN06273572_101434 (A0A2C9CMH7), SAMN06273572_102174 (A0A2C9CQL0), SAMN06273572_105222 (A0A2C9CTV7)

Pathway: ubiquinone biosynthesis (cofactor biosynthesis) in Pontivivens marinum.
